Naphthalene degradation - Tolumonas auensis
KEGG pathway tau00626
Organism: Tolumonas auensis (Prokaryotes > Bacteria > other Gammaproteobacteria > Tolumonas)
Derived from the reference map by orthology, which does not show that the pathway is active here.
Class: Metabolism > Xenobiotics biodegradation and metabolism

## Reactions
  1-Hydroxymethylnaphthalene => 1-Naphthaldehyde. 1-Hydroxymethylnaphthalene + NAD+ <=> 1-Naphthaldehyde + NADH + H+ (R06917, EC 1.1.1.1). Catalysed by S-(hydroxymethyl)glutathione dehydrogenase / alcohol dehydrogenase: Tola_2876; acetaldehyde dehydrogenase / alcohol dehydrogenase: Tola_2176.
  (2-Naphthyl)methanol => 2-Naphthaldehyde. (2-Naphthyl)methanol + NAD+ <=> 2-Naphthaldehyde + NADH + H+ (R06927, EC 1.1.1.1). Catalysed by S-(hydroxymethyl)glutathione dehydrogenase / alcohol dehydrogenase: Tola_2876; acetaldehyde dehydrogenase / alcohol dehydrogenase: Tola_2176.
